Polypeptide chain elongation in Flammeovirga pectinis

Class: Protein biosynthesis. Proteins placed by automatic annotation (unreviewed entries).

Other members. Genes: efp (EI427_07010, A0A3Q9FPQ8)
